A KEGG organism pathway
Organism: Frondihabitans sp. PAMC 28766 (Prokaryotes > Bacteria > Actinomycetota > Frondihabitans)
The steps and any description are KEGG's general ones. This genome's genes are matched to them by orthology.

## Reaction sequence 1
1) UDP => dUDP. dUDP + Thioredoxin disulfide + H2O <=> Thioredoxin + UDP (R02018, EC 1.17.4.1). Catalysed by ribonucleoside-diphosphate reductase alpha chain: AX769_07885; ribonucleoside-diphosphate reductase beta chain: AX769_07890.
2) dUDP <=> dUTP. ATP + dUDP <=> ADP + dUTP (R02331, EC 2.7.4.6). Catalysed by nucleoside-diphosphate kinase: AX769_10170.
3) dUTP => dUMP. dUTP + H2O <=> dUMP + Diphosphate (R02100, EC 3.6.1.23). Catalysed by dUTP diphosphatase: AX769_13340.
4) dUMP => dTMP. 5,10-Methylenetetrahydrofolate + dUMP + NADPH + H+ <=> Tetrahydrofolate + dTMP + NADP+ (R06613, EC 2.1.1.148). Catalysed by thymidylate synthase (FAD): AX769_10830.
5) dTMP => dTDP. ATP + dTMP <=> ADP + dTDP (R02094, EC 2.7.4.9). Catalysed by dTMP kinase: AX769_18490.
6) dTDP <=> dTTP. ATP + dTDP <=> ADP + dTTP (R02093, EC 2.7.4.6). Catalysed by nucleoside-diphosphate kinase: AX769_10170.

## Reaction sequence 2
1) UMP <=> UDP. ATP + UMP <=> ADP + UDP (R00158, EC 2.7.4.22). Catalysed by uridylate kinase: pyrH (AX769_15315).
2) UDP <=> UTP. ATP + UDP <=> ADP + UTP (R00156, EC 2.7.4.6). Catalysed by nucleoside-diphosphate kinase: AX769_10170.
3) UTP => CTP. ATP + UTP + Ammonia <=> ADP + Orthophosphate + CTP (R00571, EC 6.3.4.2). Catalysed by CTP synthase: AX769_11090. Alternatively: ATP + UTP + L-Glutamine + H2O <=> ADP + Orthophosphate + CTP + L-Glutamate (R00573, EC 6.3.4.2). Catalysed by CTP synthase: AX769_11090.
4) CTP <=> CDP. ATP + CDP <=> ADP + CTP (R00570, EC 2.7.4.6). Catalysed by nucleoside-diphosphate kinase: AX769_10170.

## Reaction sequence 3
1) ADP => dADP. dADP + Thioredoxin disulfide + H2O <=> Thioredoxin + ADP (R02017, EC 1.17.4.1). Catalysed by ribonucleoside-diphosphate reductase alpha chain: AX769_07885; ribonucleoside-diphosphate reductase beta chain: AX769_07890.
2) dADP => dATP. ATP + dADP <=> ADP + dATP (R01137, EC 2.7.4.6). Catalysed by nucleoside-diphosphate kinase: AX769_10170.
3) New starting compound: GDP => dGDP. dGDP + Thioredoxin disulfide + H2O <=> GDP + Thioredoxin (R02019, EC 1.17.4.1). Catalysed by ribonucleoside-diphosphate reductase alpha chain: AX769_07885; ribonucleoside-diphosphate reductase beta chain: AX769_07890.
4) dGDP => dGTP. ATP + dGDP <=> ADP + dGTP (R01857, EC 2.7.4.6). Catalysed by nucleoside-diphosphate kinase: AX769_10170.
5) New starting compound: CDP => dCDP. dCDP + Thioredoxin disulfide + H2O <=> Thioredoxin + CDP (R02024, EC 1.17.4.1). Catalysed by ribonucleoside-diphosphate reductase alpha chain: AX769_07885; ribonucleoside-diphosphate reductase beta chain: AX769_07890.
6) dCDP <=> dCTP. ATP + dCDP <=> ADP + dCTP (R02326, EC 2.7.4.6). Catalysed by nucleoside-diphosphate kinase: AX769_10170.
7) New starting compound: UDP => dUDP. Reaction R02018 (AX769_07885, AX769_07890), as in step 1 of reaction sequence 1.
8) dUDP <=> dUTP. Reaction R02331 (AX769_10170), as in step 2 of reaction sequence 1.

## Reaction sequence 4
1) L-Glutamine => Carbamoyl phosphate. 2 ATP + L-Glutamine + HCO3- + H2O <=> 2 ADP + Orthophosphate + L-Glutamate + Carbamoyl phosphate (R00575, EC 6.3.5.5). Catalysed by carbamoyl-phosphate synthase small subunit: AX769_12980.
2) Carbamoyl phosphate => N-Carbamoyl-L-aspartate. Carbamoyl phosphate + L-Aspartate <=> Orthophosphate + N-Carbamoyl-L-aspartate (R01397, EC 2.1.3.2). Catalysed by aspartate carbamoyltransferase catalytic subunit: AX769_12995.
3) N-Carbamoyl-L-aspartate <=> (S)-Dihydroorotate. (S)-Dihydroorotate + H2O <=> N-Carbamoyl-L-aspartate (R01993, EC 3.5.2.3). Catalysed by dihydroorotase: AX769_12990.
4) (S)-Dihydroorotate <=> Orotate. (S)-Dihydroorotate + Quinone <=> Orotate + Hydroquinone (R01868, EC 1.3.5.2). Catalysed by dihydroorotate dehydrogenase: AX769_12025.
5) Orotate + 5-Phospho-alpha-D-ribose 1-diphosphate <=> Orotidine 5'-phosphate. Orotidine 5'-phosphate + Diphosphate <=> Orotate + 5-Phospho-alpha-D-ribose 1-diphosphate (R01870, EC 2.4.2.10). Catalysed by orotate phosphoribosyltransferase: AX769_02305.
6) Orotidine 5'-phosphate => UMP. Orotidine 5'-phosphate <=> UMP + CO2 (R00965, EC 4.1.1.23). Catalysed by orotidine-5'-phosphate decarboxylase: AX769_12970.

## Further reactions
* 3-Ureidopropionate => beta-Alanine. 3-Ureidopropionate + H2O <=> beta-Alanine + CO2 + Ammonia (R00905, EC 3.5.1.6). Catalysed by beta-ureidopropionase / N-carbamoyl-L-amino-acid hydrolase: AX769_00445.
* (R)-3-Ureidoisobutyrate => (R)-3-Amino-2-methylpropanoate. (R)-3-Ureidoisobutyrate + H2O <=> (R)-3-Amino-2-methylpropanoate + CO2 + Ammonia (R04666, EC 3.5.1.6). Catalysed by beta-ureidopropionase / N-carbamoyl-L-amino-acid hydrolase: AX769_00445.
* Uracil => UMP. UMP + Diphosphate <=> Uracil + 5-Phospho-alpha-D-ribose 1-diphosphate (R00966, EC 2.4.2.9). Catalysed by uracil phosphoribosyltransferase: AX769_19290; pyrimidine operon attenuation protein / uracil phosphoribosyltransferase: AX769_13000.
* UMP => Uridine. UMP + H2O <=> Uridine + Orthophosphate (R00963, EC 3.1.3.5, 3.1.3.-). Catalysed by 5'-nucleotidase: AX769_02295; pyrimidine 5'-nucleotidase: AX769_12480.
* Uridine => Uracil. Uridine + H2O <=> Uracil + D-Ribose (R01080, EC 3.2.2.3). Catalysed by inosine/uridine nucleosidase: rihB (AX769_04360).
* dUMP => dUDP. ATP + dUMP <=> ADP + dUDP (R02098, EC 2.7.4.9). Catalysed by dTMP kinase: AX769_18490.
* dUMP => Deoxyuridine. dUMP + H2O <=> Deoxyuridine + Orthophosphate (R02102, EC 3.1.3.5, 3.1.3.-). Catalysed by 5'-nucleotidase: AX769_02295; pyrimidine 5'-nucleotidase: AX769_12480.
* Deoxyuridine => dUMP. ATP + Deoxyuridine <=> ADP + dUMP (R02099, EC 2.7.1.21). Catalysed by thymidine kinase: AX769_18560.
* Deoxyuridine <=> Uracil. Deoxyuridine + Orthophosphate <=> Uracil + 2-Deoxy-D-ribose 1-phosphate (R02484, EC 2.4.2.4). Catalysed by thymidine phosphorylase: AX769_18295.
* dTMP => Thymidine. dTMP + H2O <=> Thymidine + Orthophosphate (R01569, EC 3.1.3.5, 3.1.3.-). Catalysed by 5'-nucleotidase: AX769_02295; pyrimidine 5'-nucleotidase: AX769_12480.
* Thymidine => dTMP. ATP + Thymidine <=> ADP + dTMP (R01567, EC 2.7.1.21). Catalysed by thymidine kinase: AX769_18560.
* Thymidine <=> Thymine + 2-Deoxy-D-ribose 1-phosphate. Thymidine + Orthophosphate <=> Thymine + 2-Deoxy-D-ribose 1-phosphate (R01570, EC 2.4.2.4). Catalysed by thymidine phosphorylase: AX769_18295.
* dTTP => dTMP. dTTP + H2O <=> dTMP + Diphosphate (R11323, EC 3.6.1.-). Catalysed by nucleoside triphosphate pyrophosphatase: AX769_18250.
* UTP => UMP. UTP + H2O <=> UMP + Diphosphate (R00662, EC 3.6.1.-). Catalysed by nucleoside triphosphate pyrophosphatase: AX769_18250.
* CTP => CMP. CTP + H2O <=> CMP + Diphosphate (R00515, EC 3.6.1.-). Catalysed by nucleoside triphosphate pyrophosphatase: AX769_18250.
* Cytosine => Uracil. Cytosine + H2O <=> Uracil + Ammonia (R00974, EC 3.5.4.1). Catalysed by cytosine/creatinine deaminase: AX769_19495.
* CMP => Cytidine. CMP + H2O <=> Cytidine + Orthophosphate (R00511, EC 3.1.3.5, 3.1.3.-). Catalysed by 5'-nucleotidase: AX769_02295; pyrimidine 5'-nucleotidase: AX769_12480.
* CMP <=> CDP. ATP + CMP <=> ADP + CDP (R00512, EC 2.7.4.25). Catalysed by CMP/dCMP kinase: AX769_11130.
* dCMP => Deoxycytidine. dCMP + H2O <=> Deoxycytidine + Orthophosphate (R01664, EC 3.1.3.5, 3.1.3.-). Catalysed by 5'-nucleotidase: AX769_02295; pyrimidine 5'-nucleotidase: AX769_12480.
* dCMP <=> dCDP. ATP + dCMP <=> ADP + dCDP (R01665, EC 2.7.4.25). Catalysed by CMP/dCMP kinase: AX769_11130.
* 2'-Deoxy-5-hydroxymethylcytidine-5'-diphosphate => 2'-Deoxy-5-hydroxymethylcytidine-5'-triphosphate. 2'-Deoxy-5-hydroxymethylcytidine-5'-diphosphate + ATP <=> 2'-Deoxy-5-hydroxymethylcytidine-5'-triphosphate + ADP (R00139, EC 2.7.4.6). Catalysed by nucleoside-diphosphate kinase: AX769_10170.
* Deoxycytidine => Deoxyuridine. Deoxycytidine + H2O <=> Deoxyuridine + Ammonia (R02485, EC 3.5.4.5). Catalysed by cytidine deaminase: AX769_18300.
* dCTP => dUTP. dCTP + H2O <=> dUTP + Ammonia (R02325, EC 3.5.4.13). Catalysed by dCTP deaminase: AX769_02580.
* Cytidine => Uridine. Cytidine + H2O <=> Uridine + Ammonia (R01878, EC 3.5.4.5). Catalysed by cytidine deaminase: AX769_18300.
* 5-Methylcytosine => Thymine. 5-Methylcytosine + H2O <=> Thymine + Ammonia (R01411, EC 3.5.4.1). Catalysed by cytosine/creatinine deaminase: AX769_19495.

This pathway is Pyrimidine metabolism - Frondihabitans sp. PAMC 28766.
KEGG pathway frp00240
Class: Metabolism > Nucleotide metabolism

## Modules complete in this genome
* Pyrimidine ribonucleotide biosynthesis, UMP => UDP/UTP,CDP/CTP (M00052)
* Deoxyribonucleotide biosynthesis, ADP/GDP/CDP/UDP => dATP/dGTP/dCTP/dUTP (M00053)
* Pyrimidine deoxyribonucleotide biosynthesis, UDP => dTTP (M00938)
